Coenzyme A biosynthesis in Halomonas salipaludis

Class: Cofactor biosynthesis. Proteins placed by automatic annotation (unreviewed entries).

Sub-pathway: CoA from (R)-pantothenate
Step 1 of 5: pantothenate kinase (EC 2.7.1.33). Genes: coaX (CK498_23215, A0A2A2EPX9)
  (R)-pantothenate + ATP = (R)-4'-phosphopantothenate + ADP + H(+) [RHEA:16373]
Step 3 of 5: phosphopantothenoylcysteine decarboxylase (EC 4.1.1.36); phosphopantothenate--cysteine ligase (CTP) (EC 6.3.2.5). Genes: coaBC (CK498_13445, A0A2A2ETN6)
  N-[(R)-4-phosphopantothenoyl]-L-cysteine + H(+) = (R)-4'-phosphopantetheine + CO2 [RHEA:16793]
  (R)-4'-phosphopantothenate + L-cysteine + CTP = N-[(R)-4-phosphopantothenoyl]-L-cysteine + CMP + diphosphate + H(+) [RHEA:19397]
Step 4 of 5: pantetheine-phosphate adenylyltransferase (EC 2.7.7.3). Genes: coaD (CK498_20345, A0A2A2ERC2)
  (R)-4'-phosphopantetheine + ATP + H(+) = 3'-dephospho-CoA + diphosphate [RHEA:19801]
Step 5 of 5: dephospho-CoA kinase (EC 2.7.1.24). Genes: coaE (CK498_21040, A0A2A2EQQ6)
  3'-dephospho-CoA + ATP = ADP + CoA + H(+) [RHEA:18245]
